Aminobenzoate degradation - Cupriavidus pinatubonensis JMP134
KEGG pathway reu00627
Organism: Cupriavidus pinatubonensis JMP134 (Prokaryotes > Bacteria > Betaproteobacteria > Cupriavidus)
Projected from a reference pathway through KEGG orthologs, so not all of it need apply to this organism.
Class: Metabolism > Xenobiotics biodegradation and metabolism

[Reactions]
  Anthranilate => Catechol. Anthranilate + Oxygen + NADH + H+ <=> Catechol + Ammonia + CO2 + NAD+ (R00823, EC 1.14.12.1). Catalysed by anthranilate 1,2-dioxygenase large subunit: Reut_B3776; anthranilate 1,2-dioxygenase small subunit: Reut_B3775.
  Anthranilate => Catechol. Anthranilate + Oxygen + NADPH + H+ <=> Catechol + Ammonia + CO2 + NADP+ (R00825, EC 1.14.12.1). Catalysed by anthranilate 1,2-dioxygenase large subunit: Reut_B3776; anthranilate 1,2-dioxygenase small subunit: Reut_B3775.
  2,3-Dihydroxybenzoate => Catechol. 2,3-Dihydroxybenzoate <=> Catechol + CO2 (R00821, EC 4.1.1.46). Catalysed by 2,3-dihydroxybenzoate decarboxylase: Reut_B3785.
  Anthranilate => Anthraniloyl-CoA. ATP + Anthranilate + CoA <=> AMP + Diphosphate + Anthraniloyl-CoA (R00982, EC 6.2.1.32). Catalysed by 2-aminobenzoate-CoA ligase: Reut_A2180.
  Anthraniloyl-CoA => 2-Amino-5-oxocyclohex-1-enecarbonyl-CoA. Anthraniloyl-CoA + Oxygen + 2 NADH + 2 H+ <=> 2-Amino-5-oxocyclohex-1-enecarbonyl-CoA + H2O + 2 NAD+ (R03998, EC 1.14.13.40). Catalysed by anthraniloyl-CoA monooxygenase: Reut_A2184.
  Anthraniloyl-CoA => 2-Amino-5-oxocyclohex-1-enecarbonyl-CoA. Anthraniloyl-CoA + Oxygen + 2 NADPH + 2 H+ <=> 2-Amino-5-oxocyclohex-1-enecarbonyl-CoA + H2O + 2 NADP+ (R03999, EC 1.14.13.40). Catalysed by anthraniloyl-CoA monooxygenase: Reut_A2184.
  Benzoyl phosphate => Benzoate. Benzoyl phosphate + H2O <=> Benzoate + Orthophosphate (R01421, EC 3.6.1.7). Catalysed by acylphosphatase: Reut_A3029, Reut_C6189.
  Benzoate => Benzoyl-CoA. ATP + Benzoate + CoA <=> AMP + Diphosphate + Benzoyl-CoA (R01422, EC 6.2.1.25). Catalysed by benzoate-CoA ligase: Reut_A1327.
  4-Hydroxy-3-methoxy-benzaldehyde => Vanillate. 4-Hydroxy-3-methoxy-benzaldehyde + NAD+ + H2O <=> Vanillate + NADH + H+ (R05699, EC 1.2.1.67). Catalysed by vanillin dehydrogenase: Reut_B4869.
  (S)-4-Hydroxymandelate => 4-Hydroxyphenylglyoxylate. (S)-4-Hydroxymandelate + Acceptor <=> 4-Hydroxyphenylglyoxylate + Reduced acceptor (R04160, EC 1.1.99.31). Catalysed by (S)-mandelate dehydrogenase: Reut_B3845, Reut_C6258.
  Nitrobenzene => Nitrosobenzene. Nitrobenzene + NADPH + H+ <=> Nitrosobenzene + NADP+ + H2O (R05401, EC 1.7.1.16). Catalysed by nitrobenzene nitroreductase: Reut_C5984.
  Nitrosobenzene => Hydroxylaminobenzene. Nitrosobenzene + NADPH + H+ <=> Hydroxylaminobenzene + NADP+ (R05400, EC 1.7.1.16). Catalysed by nitrobenzene nitroreductase: Reut_C5984.
  Links Ferulate and Feruloyl-CoA. Ferulate + CoA + ATP <=> Feruloyl-CoA + Products of ATP breakdown (R05744, EC 6.2.1.34). Catalysed by trans-feruloyl-CoA synthase: Reut_B4165, Reut_B4868.
  (S)-Mandelate => alpha-Oxo-benzeneacetic acid. (S)-Mandelate + FMN <=> alpha-Oxo-benzeneacetic acid + Reduced FMN (R07664, EC 1.1.99.31). Catalysed by (S)-mandelate dehydrogenase: Reut_B3845, Reut_C6258.
  Phenol => 4-Hydroxybenzoate. 4-Hydroxybenzoate <=> Phenol + CO2 (R01238, EC 4.1.1.61). Catalysed by flavin prenyltransferase: Reut_A3048.
  Nitrobenzene => Catechol. Nitrobenzene + Oxygen + NADH + H+ <=> Catechol + Nitrite + NAD+ (R07706, EC 1.14.12.23). Catalysed by naphthalene 1,2-dioxygenase ferredoxin component: Reut_B4721.
  Crotonoyl-CoA => (S)-3-Hydroxybutanoyl-CoA. (S)-3-Hydroxybutanoyl-CoA <=> Crotonoyl-CoA + H2O (R03026, EC 4.2.1.17). Catalysed by enoyl-CoA hydratase: Reut_A3010.
  Thiobenzamide => Thiobenzamide S-oxide. Thiobenzamide + Oxygen + NADPH + H+ <=> Thiobenzamide S-oxide + NADP+ + H2O (R07836, EC 1.14.13.-). Catalysed by monooxygenase: Reut_B4935.
  Thiobenzamide S-oxide => Thiobenzamide S,S-dioxide. Thiobenzamide S-oxide + NADPH + H+ + Oxygen <=> Thiobenzamide S,S-dioxide + NADP+ + H2O (R07837, EC 1.14.13.-). Catalysed by monooxygenase: Reut_B4935.
  Benzamide => Benzoate. Benzamide + H2O <=> Benzoate + Ammonia (R05590, EC 3.5.1.4). Catalysed by amidase: Reut_A1619, Reut_A1658, Reut_B3768, Reut_B4073, Reut_B4143, Reut_B5142.
  3-O-Methylgallate => 2-Pyrone-4,6-dicarboxylate. 3-O-Methylgallate + Oxygen <=> 2-Pyrone-4,6-dicarboxylate + Methanol (R04280, EC 1.13.11.-). Catalysed by 3-O-methylgallate 3,4-dioxygenase: Reut_B5775.
  2-Pyrone-4,6-dicarboxylate => (1E)-4-Oxobut-1-ene-1,2,4-tricarboxylate. 2-Pyrone-4,6-dicarboxylate + H2O <=> (1E)-4-Oxobut-1-ene-1,2,4-tricarboxylate (R04277, EC 3.1.1.57). Catalysed by 2-pyrone-4,6-dicarboxylate lactonase: Reut_C5930.
  3-O-Methylgallate => 4-Carboxy-2-hydroxy-6-methoxy-6-oxohexa-2,4-dienoate. 3-O-Methylgallate + Oxygen <=> 4-Carboxy-2-hydroxy-6-methoxy-6-oxohexa-2,4-dienoate (R09272, EC 1.13.11.-). Catalysed by 3-O-methylgallate 3,4-dioxygenase: Reut_B5775.
  4-[2-(5-Carboxy-2-hydroxy-3-methoxyphenyl)-2-oxoethylidene]-2-hydroxy-2-pentenedioate => 5-Carboxyvanillic acid. 4-[2-(5-Carboxy-2-hydroxy-3-methoxyphenyl)-2-oxoethylidene]-2-hydroxy-2-pentenedioate + H2O <=> 5-Carboxyvanillic acid + 4-Methylene-2-oxoglutarate (R09277). Catalysed by OH-DDVA meta-cleavage compound hydrolase: Reut_B5776.
  3-Hydroxyaminophenol <=> Aminohydroquinone (R06988, EC 5.4.4.3). Catalysed by 3-(hydroxyamino)phenol mutase: Reut_A2057.
  3-Hydroxyaminophenol <=> 4-Aminocatechol (R09284, EC 5.4.4.3). Catalysed by 3-(hydroxyamino)phenol mutase: Reut_A2057.
  Links 4-Nitrobenzoate and 4-Hydroxylaminobenzoate. 4-Nitrobenzoate + 2 NADPH + 2 H+ <=> 4-Hydroxylaminobenzoate + 2 NADP+ + H2O (R13557, EC 1.7.1.-). Catalysed by 4-nitrobenzoate reductase: Reut_C5940.

[Other genes on the map]
  Reut_B4870: vanillin synthase / trans-feruloyl-CoA hydratase [K18383; EC 4.1.2.61]

[Compounds on the reference map, across all species]
Catechol; Anthranilate; Phenol; 4-Hydroxybenzoate; Benzoate; 2,3-Dihydroxybenzoate; 3,4-Dihydroxybenzoate; Benzaldehyde; Aniline; p-Benzoquinone; Benzoyl-CoA; Hydroquinone; 4-Aminobenzoate; 3-Hydroxyanthranilate; 4-Hydroxybenzaldehyde; 4-Hydroxy-3-methoxy-benzaldehyde; 4-Nitrophenol; Crotonoyl-CoA; 1,2,3-Trihydroxybenzene; (S)-3-Hydroxybutanoyl-CoA; Gallate; o-Methoxyphenol; (R)-Mandelate; (S)-Mandelate; 2-Aminophenol; alpha-Oxo-benzeneacetic acid; Phloroglucinol; 2-Maleylacetate; 4-Nitrocatechol; Anthraniloyl-CoA; 4-Hydroxyaniline; Hydroxylaminobenzene; Phenolic phosphate; Benzene-1,2,4-triol; 4-Hydroxybenzoyl-CoA; (S)-4-Hydroxymandelate; 4-Nitrophenyl phosphate; 4-Hydroxyphenylglyoxylate; 2-Pyrone-4,6-dicarboxylate; 2-Aminomuconate semialdehyde; (1E)-4-Oxobut-1-ene-1,2,4-tricarboxylate; 4-Carboxy-2-hydroxymuconate semialdehyde; 2-Amino-5-oxocyclohex-1-enecarbonyl-CoA; 3-O-Methylgallate; Benzoyl phosphate; Vanillyl alcohol; 4-Aminobenzenesulfonate; Terephthalate; Parathion; Aminoparathion; Paraoxon; Diethylthiophosphoric acid; Diethylphosphoric acid; Vanillate; 4-Carboxy-4'-sulfoazobenzene; 4-Sulfocatechol; 3-Sulfomuconate; 4-Sulfolactone; Dihydrophloroglucinol; Nitrobenzene; Nitrosobenzene; 2-Hydroxy-1,4-benzoquinone; (R)-Mandelamide; 1,4-Cyclohexanedione; Benzonitrile; Benzamide; Syringic acid; 3-Nitrophenol; 3-Hydroxyaminophenol; Aminohydroquinone; Phenylboronic acid; o-Nitrobenzoate; o-Hydroxylaminobenzoate; Cyclopropanecarboxylate; Cyclopropanecarboxyl-CoA; 3-Hydroxy-5-oxohexanoate; 3-Hydroxy-5-oxohexanoyl-CoA; Thiobenzamide; Thiobenzamide S-oxide; Thiobenzamide S,S-dioxide; 5-Carboxyvanillic acid; 4-Carboxy-2-hydroxy-6-methoxy-6-oxohexa-2,4-dienoate; 5,5'-Dehydrodivanillate; 2,2',3-Trihydroxy-3'-methoxy-5,5'-dicarboxybiphenyl; 4-[2-(5-Carboxy-2-hydroxy-3-methoxyphenyl)-2-oxoethylidene]-2-hydroxy-2-pentenedioate; 4-Aminocatechol; 4-Nitrobenzoate; 4-Hydroxylaminobenzoate

[Related pathways]
  Benzoate degradation; Tryptophan metabolism
